Organism: Hordeum vulgare
Source: MapMan bin assignment (PLAZA 5.0)

Genes assigned to this bin (1):
- Horvu_MOREX_7H01G287400

MapMan bin: Protein translocation > peroxisome > importomer translocation system > cargo-receptor system > component Pex5
Identifier: 23.4.1.1.1
Parent bin: Protein translocation > peroxisome > importomer translocation system > cargo-receptor system
